One subsystem of Path2Models BMID000000140980, a genome-scale metabolic model of Erwinia carotovora subsp. atroseptica (strain SCRI 1043 / ATCC BAA-672): 14 reactions and 17 genes.
The model assigns no subsystems; reactions are grouped by the KEGG pathway of their KEGG reaction, so a group may be only a fragment of its pathway. Arrows are two-way because the pipeline did not curate directions.

1. L-cysteine:[ThiI] sulfurtransferase, EC 2.8.1.7
   L-cysteine zwitterion + [Enzyme]-cysteine <-> L-alanine zwitterion + [Enzyme]-S-sulfanylcysteine  (intracellular)
   Genes: ECA1863 or ECA2945 or ECA3237

2. R07461
   [Enzyme]-S-sulfanylcysteine + C15813 <-> C15814  (intracellular)
   Genes: ECA1134

3. ATP:4-methyl-5-(2-hydroxyethyl)-thiazole 2-phosphotransferase, EC 2.7.1.50
   H(+) + ADP + 4-methyl-5-(2-phosphonatooxyethyl)thiazole(2-) <-> ATP + 5-(2-hydroxyethyl)-4-methylthiazole  (intracellular)
   Genes: ECA3197 or MetaCyc_GJNB_3246_MONOMER

4. ATP:4-amino-2-methyl-5-phosphomethylpyrimidine phosphotransferase, EC 2.7.4.7
   2-Methyl-4-amino-5-hydroxymethylpyrimidine diphosphate + ADP <-> ATP + 4-amino-2-methyl-5-phosphonatomethylpyrimidine(2-)  (intracellular)
   Genes: ECA3196 or MetaCyc_GJNB_3245_MONOMER

5. ATP:4-amino-5-hydroxymethyl-2-methylpyrimidine 5-phosphotransferase, EC 2.7.1.49
   H(+) + ADP + 4-amino-2-methyl-5-phosphonatomethylpyrimidine(2-) <-> ATP + 4-amino-5-hydroxymethyl-2-methylpyrimidine  (intracellular)
   Genes: ECA3196 or MetaCyc_GJNB_3245_MONOMER

6. R03472
   4-amino-5-hydroxymethyl-2-methylpyrimidine <-> 5-amino-1-(5-phosphonato-D-ribosyl)imidazol-3-ium  (intracellular)
   Genes: ECA0232

7. 2-methyl-4-amino-5-hydroxymethylpyrimidine-diphosphate:4-methyl-5-(2-phosphoethyl)-thiazole 2-methyl-4-aminopyridine-5-methenyltransferase, EC 2.5.1.3
   H(+) + 2-Methyl-4-amino-5-hydroxymethylpyrimidine diphosphate + 4-methyl-5-(2-phosphonatooxyethyl)thiazole(2-) <-> diphosphate(3-) + thiamine(1+) monophosphate(2-)  (intracellular)
   Genes: ECA0231 or MetaCyc_GJNB_242_MONOMER

8. ATP:[ThiS] adenylyltransferase, EC 2.7.7.73
   diphosphate(3-) + C15813 <-> C15810 + ATP  (intracellular)
   Genes: ECA0230

9. ATP:thiamin-phosphate phosphotransferase, EC 2.7.4.16
   ATP + thiamine(1+) monophosphate(2-) <-> ADP + Thiamine diphosphate  (intracellular)
   Genes: ECA1129 or MetaCyc_GJNB_1159_MONOMER

10. Thiamin diphosphate phosphohydrolase, EC 3.6.1.15
   H2O + Thiamine diphosphate <-> H(+) + thiamine(1+) monophosphate(2-) + phosphate  (intracellular)
   Genes: ECA1129

11. ATP:thiamine phosphotransferase, EC 2.7.1.89
   H(+) + thiamine(1+) monophosphate(2-) + ADP <-> ATP + Thiamine  (intracellular)
   Genes: ECA1812

12. thiamin monophosphate phosphohydrolase, EC 3.1.3.-
   H2O + thiamine(1+) monophosphate(2-) <-> phosphate + Thiamine  (intracellular)
   Genes: ECA1812

13. 1-Deoxy-D-xylulose-5-phosphate pyruvate-lyase (carboxylating), EC 2.2.1.7
   H(+) + pyruvate + D-glyceraldehyde 3-phosphate <-> CO(2) + 1-deoxy-D-xylulose 5-phosphate(2-)  (intracellular)
   Genes: ECA1131 or MetaCyc_GJNB_1161_MONOMER

14. 2-(2-carboxy-4-methylthiazol-5-yl)ethyl phosphate isomerase, EC 5.3.99.10
   2-(2-carboxy-4-methylthiazol-5-yl)ethyl phosphate <-> (R,Z)- 2-(2-carboxy-4-methylthiazol-5(2H)-ylidene)ethyl phosphate  (intracellular)

Subsystem: Thiamine metabolism